Protein neddylation in Aspergillus felis

Class: Protein modification. Proteins placed by automatic annotation (unreviewed entries).

Other members. Genes: CNMCM7691_001922 (A0A8H6QLR0), CNMCM7691_001712 (A0A8H6V7W2)
